D-alanine biosynthesis in Microvirga mediterraneensis

Class: Amino-acid biosynthesis. Proteins placed by automatic annotation (unreviewed entries).

Sub-pathway: D-alanine from L-alanine
Step 1 of 1: alanine racemase (EC 5.1.1.1). Genes: alr (H0S73_13955, A0A838BQL8)
  L-alanine = D-alanine [RHEA:20249]
